CDP-diacylglycerol biosynthesis in Tropilaelaps mercedesae

Class: Phospholipid metabolism. Proteins placed by automatic annotation (unreviewed entries).

Sub-pathway: CDP-diacylglycerol from sn-glycerol 3-phosphate
Step 3 of 3: phosphatidate cytidylyltransferase (EC 2.7.7.41). Genes: BIW11_11175 (A0A1V9XCN3), BIW11_06534 (A0A1V9XY00)
  a 1,2-diacyl-sn-glycero-3-phosphate + CTP + H(+) = a CDP-1,2-diacyl-sn-glycerol + diphosphate [RHEA:16229]
